Enterobactin biosynthesis in Yersinia enterocolitica subsp. palearctica Y11

Class: Siderophore biosynthesis. Proteins placed by automatic annotation (unreviewed entries).

Member. Genes: Y11_15271 (A0A0H3NQD6)
  apo-[aryl-carrier protein] + CoA = holo-[aryl-carrier protein] + adenosine 3',5'-bisphosphate + H(+) [RHEA:48404]
  apo-[peptidyl-carrier protein] + CoA = holo-[peptidyl-carrier protein] + adenosine 3',5'-bisphosphate + H(+) [RHEA:46228]
